Amino acid metabolism > amino acid degradation > aromatic amino acids
Oryza sativa Japonica Group, MapMan bin assignment (MapMan store resource 541)

Identifier: 4.6.8
Parent bin: Amino acid metabolism > amino acid degradation
Child terms with annotated genes: Amino acid metabolism > amino acid degradation > aromatic amino acids > aromatic-amino-acid aminotransferase (1); Amino acid metabolism > amino acid degradation > aromatic amino acids > aromatic amino acid decarboxylase (7); Amino acid metabolism > amino acid degradation > aromatic amino acids > tyrosine (12)

Amino acid metabolism > amino acid degradation > aromatic amino acids > aromatic-amino-acid aminotransferase (1):
LOC4323866

Amino acid metabolism > amino acid degradation > aromatic amino acids > aromatic amino acid decarboxylase (7):
LOC4325604 LOC4343080 LOC4344637 LOC4339281 LOC4348505 LOC4348564 LOC4344636

Amino acid metabolism > amino acid degradation > aromatic amino acids > tyrosine (12):
LOC4339844 LOC4329098 LOC9267778 LOC4350712 LOC4329101 LOC4351775 LOC4351017 LOC9266826 LOC4329692 LOC4340970 LOC4328618 LOC4351776
